Iron-sulfur cluster biosynthesis in Aspergillus awamori

Class: Cofactor biosynthesis. Proteins placed by automatic annotation (unreviewed entries).

Other members. Genes: AAWM_06848 (A0A401KXC6)
